Organism: Egibacter rhizosphaerae. Proteins placed by automatic annotation (unreviewed entries).

Sub-pathway: UMP from uracil
Step 1 of 1: uracil phosphoribosyltransferase (EC 2.4.2.9). Genes: ER308_17425 (A0A411YIQ4)
  UMP + diphosphate = 5-phospho-alpha-D-ribose 1-diphosphate + uracil [RHEA:13017]

Pathway: UMP biosynthesis via salvage pathway (pyrimidine metabolism) in Egibacter rhizosphaerae.
